Pathway: VEGF signaling pathway - Ficedula albicollis (collared flycatcher)
KEGG pathway fab04370
Organism: Ficedula albicollis (collared flycatcher) (Eukaryotes > Animals > Birds > Passeriformes)
The steps and any description are KEGG's general ones. This genome's genes are matched to them by orthology.
Class: Environmental Information Processing > Signal transduction

There is now much evidence that VEGFR-2 is the major mediator of VEGF-driven responses in endothelial cells and it is considered to be a crucial signal transducer in both physiologic and pathologic angiogenesis. The binding of VEGF to VEGFR-2 leads to a cascade of different signaling pathways, resulting in the up-regulation of genes involved in mediating the proliferation and migration of endothelial cells and promoting their survival and vascular permeability. For example, the binding of VEGF to VEGFR-2 leads to dimerization of the receptor, followed by intracellular activation of the PLCgamma;PKC-Raf kinase-MEK-mitogen-activated protein kinase (MAPK) pathway and subsequent initiation of DNA synthesis and cell growth, whereas activation of the phosphatidylinositol 3' -kinase (PI3K)-Akt pathway leads to increased endothelial-cell survival. Activation of PI3K, FAK, and p38 MAPK is implicated in cell migration signaling.

Interactions and regulation (reference wiring, genes placed by orthology):
* VEGFA activates KDR.
* KDR activates PLCG1/PLCG2/101820005 [PLCG1], SHC2, PTK2, PXN, CDC42, PIK3CD group (PIK3CD, PIK3CA, PIK3CB, PIK3R2, PIK3R3, PIK3R1) and SRC.
* PLCG1/PLCG2/101820005 [PLCG1] activates PPP3CC group (PPP3CC, PPP3CB, PPP3CA, PPP3R1) and PLA2G4F group (PLA2G4F, PLA2G4B, PLA2G4A, PLA2G4E, 101815404 [PLA2G4], 101821258 [PLA2G4], 101821460 [PLA2G4], 101821661 [PLA2G4], 101821861 [PLA2G4], 101822056 [PLA2G4]) via Calcium cation.
* PLCG1/PLCG2/101820005 [PLCG1] activates PRKCA/PRKCB via Diacylglycerol.
* PRKCA/PRKCB activates RAF1.
* PRKCA/PRKCB activates SPHK1 by phosphorylation.
* SPHK1 acts indirectly on HRAS/KRAS/NRAS.
* HRAS/KRAS/NRAS activates RAF1.
* RAF1 activates MAP2K1/MAP2K2 by phosphorylation.
* MAP2K1/MAP2K2 activates MAPK1 by phosphorylation.
* MAPK1 activates PLA2G4F group.
* PPP3CC group activates NFATC2 by dephosphorylation.
* NFATC2 induces expression of PTGS2.
* SRC activates PIK3CD group.
* PIK3CD group activates RAC1/RAC2/RAC3 and AKT1/AKT3 via Phosphatidylinositol-3,4,5-trisphosphate.
* AKT1/AKT3 inhibits CASP9 by phosphorylation.
* CDC42 activates MAPK12 group (MAPK12, MAPK11, MAPK13, MAPK14).
* MAPK12 group activates MAPKAPK3 by phosphorylation.
* MAPKAPK3 activates HSPB1 by phosphorylation.

Genes:
* VEGFA (101806742): vascular endothelial growth factor A [K05448]
* KDR (101821250): kinase insert domain receptor [K05098; EC 2.7.10.1]
* PLCG1 (101806517): phospholipase C gamma 1 [K01116; EC 3.1.4.11]
* 101820005: 1-phosphatidylinositol 4,5-bisphosphate phosphodiesterase gamma-1-like [K01116; EC 3.1.4.11]
* PLCG2 (101811465): phospholipase C gamma 2 [K05859; EC 3.1.4.11]
* PRKCA (101810891): protein kinase C alpha [K02677; EC 2.7.11.13]
* PRKCB (101820883): protein kinase C beta [K19662; EC 2.7.11.13]
* SPHK1 (101818075): sphingosine kinase 1 [K04718; EC 2.7.1.91]
* HRAS (101811520): HRas proto-oncogene, GTPase [K02833]
* KRAS (101809651): KRAS proto-oncogene, GTPase [K07827]
* NRAS (101813585): neuroblastoma RAS viral oncogene homolog [K07828]
* RAF1 (101816261): Raf-1 proto-oncogene, serine/threonine kinase [K04366; EC 2.7.11.1]
* MAP2K1 (101816905): mitogen-activated protein kinase kinase 1 [K04368; EC 2.7.12.2]
* MAP2K2 (101820507): mitogen-activated protein kinase kinase 2 [K04369; EC 2.7.12.2]
* MAPK1 (101815088): mitogen-activated protein kinase 1 [K04371; EC 2.7.11.24]
* PLA2G4F (101815208): phospholipase A2 group IVF [K16342; EC 3.1.1.4]
* 101815404: cytosolic phospholipase A2 epsilon-like [K16342; EC 3.1.1.4]
* PLA2G4B (101816188): phospholipase A2 group IVB [K16342; EC 3.1.1.4]
* PLA2G4A (101816706): phospholipase A2 group IVA [K16342; EC 3.1.1.4]
* 101821258: cytosolic phospholipase A2 epsilon-like [K16342; EC 3.1.1.4]
* 101821460: cytosolic phospholipase A2 epsilon-like [K16342; EC 3.1.1.4]
* 101821661: cytosolic phospholipase A2 epsilon-like [K16342; EC 3.1.1.4]
* 101821861: cytosolic phospholipase A2 epsilon-like [K16342; EC 3.1.1.4]
* 101822056: cytosolic phospholipase A2 epsilon-like [K16342; EC 3.1.1.4]
* PLA2G4E (101822250): cytosolic phospholipase A2 epsilon [K16342; EC 3.1.1.4]
* PPP3CC (101807808): serine/threonine-protein phosphatase 2B catalytic subunit gamma isoform [K04348; EC 3.1.3.16]
* PPP3CB (101813689): protein phosphatase 3 catalytic subunit beta [K04348; EC 3.1.3.16]
* PPP3CA (101818111): protein phosphatase 3 catalytic subunit alpha [K04348; EC 3.1.3.16]
* PPP3R1 (101820532): protein phosphatase 3 regulatory subunit B, alpha [K06268]
* NFATC2 (101811165): nuclear factor of activated T-cells 2 [K17332]
* PTGS2 (101816125): prostaglandin-endoperoxide synthase 2 [K11987; EC 1.14.99.1]
* PTK2 (101814936): protein tyrosine kinase 2 [K05725; EC 2.7.10.2]
* SHC2 (101815242): SHC adaptor protein 2 [K17447]
* PXN (101805683): paxillin [K05760]
* CDC42 (101806194): cell division cycle 42 [K04393]
* MAPK12 (101807358): mitogen-activated protein kinase 12 [K04441; EC 2.7.11.24]
* MAPK11 (101814783): mitogen-activated protein kinase 11 [K04441; EC 2.7.11.24]
* MAPK13 (101817434): mitogen-activated protein kinase 13 [K04441; EC 2.7.11.24]
* MAPK14 (101819980): mitogen-activated protein kinase 14 [K04441; EC 2.7.11.24]
* MAPKAPK3 (101806698): mitogen-activated protein kinase-activated protein kinase 3 [K04444; EC 2.7.11.1]
* HSPB1 (101805999): heat shock protein family B (small) member 1 [K04455]
* SRC (101809008): SRC proto-oncogene, non-receptor tyrosine kinase [K05704; EC 2.7.10.2]
* PIK3CD (101811931): phosphatidylinositol-4,5-bisphosphate 3-kinase catalytic subunit delta [K00922; EC 2.7.1.153]
* PIK3CA (101814811): phosphatidylinositol-4,5-bisphosphate 3-kinase catalytic subunit alpha [K00922; EC 2.7.1.153]
* PIK3CB (101821801): phosphatidylinositol-4,5-bisphosphate 3-kinase catalytic subunit beta [K00922; EC 2.7.1.153]
* PIK3R2 (101811808): phosphoinositide-3-kinase regulatory subunit 2 [K02649]
* PIK3R3 (101812251): phosphoinositide-3-kinase regulatory subunit 3 [K02649]
* PIK3R1 (101820843): phosphoinositide-3-kinase regulatory subunit 1 [K02649]
* RAC1 (101821415): ras-related C3 botulinum toxin substrate 1 (rho family, small GTP binding protein Rac1) [K04392]
* RAC2 (101808708): ras-related C3 botulinum toxin substrate 2 (rho family, small GTP binding protein Rac2) [K07860]
* RAC3 (101821880): ras-related C3 botulinum toxin substrate 3 (rho family, small GTP binding protein Rac3) [K07861]
* AKT1 (101814876): AKT serine/threonine kinase 1 [K04456; EC 2.7.11.1]
* AKT3 (101819472): AKT serine/threonine kinase 3 [K04456; EC 2.7.11.1]
* CASP9 (101808292): caspase 9 [K04399; EC 3.4.22.62]
